EMBL GEMs Nocardia speluncae NBRC 108251: Nitrogen metabolism
Organism: Nocardia speluncae NBRC 108251
9 reactions and 12 genes.
The model file names no subsystems; reactions are grouped by the subsystem or pathway that their identifiers have in BiGG, VMH, KEGG or MetaCyc, so a group may be only a fragment of its pathway.

1. Allantoinase, EC 3.5.2.5
   Allantoin + H2O → Allantoate + H+  (cytosol)
   Genes: WP_068040365.1 or WP_068046782.1 or WP_068047840.1

2. Cyanate aminohydrolase, EC 4.2.1.104
   Cyanate + 3 H+ + Bicarbonate → 2 CO2 + Ammonium  (cytosol)
   Genes: WP_068044530.1

3. Carboxylic acid dissociation
   CO2 + H2O ⇌ Carbonic acid  (cytosol)
   Genes: WP_068037448.1 or WP_068045913.1

4. Nitric oxide dioxygenase, EC 1.14.12.17
   NADH + 2 Nitric oxide + 2 O2 → H+ + NAD+ + 2 Nitrate  (cytosol)
   Genes: WP_068036405.1 or WP_068043479.1

5. Ferredoxin-nitrate reductase, EC 1.7.7.2
   2 H+ + Nitrate + 2 Reduced ferredoxin → H2O + Nitrite + 2 Oxidized ferredoxin  (cytosol)
   Genes: WP_068044514.1

6. Nitrite reductase (NADH)
   4 H+ + 3 NADH + Nitrite → H2O + 3 NAD+ + Ammonium hydroxide  (cytosol)
   Genes: WP_068046491.1 and WP_068048996.1 and WP_068049122.1

7. Nitrite reductase (NADPH), EC 1.7.1.4
   4 H+ + 3 NADPH + Nitrite → H2O + 3 NADP+ + Ammonium hydroxide  (cytosol)
   Genes: WP_068046491.1 and WP_068048996.1 and WP_068049122.1

8. Nitric oxide dioxygenase, EC 1.14.12.17
   NADPH + 2 Nitric oxide + 2 O2 → H+ + NADP+ + 2 Nitrate  (cytosol)
   Genes: WP_068036405.1 or WP_068043479.1

9. Ureidoglycolate hydrolase, EC 3.5.3.19
   2 H+ + H2O + (-)-Ureidoglycolate → CO2 + Glyoxylate + 2 Ammonium  (cytosol)